MapMan bin: External stimuli response > light > red/far red light > substrate adaptor of  phytochrome signalling SCF ubiquitin ligase (EID1)
Species: Pisum sativum
Database: MapMan bin assignment (PLAZA 5.0)
Identifier: 26.1.1.4
Parent bin: External stimuli response > light > red/far red light

Genes assigned to this bin (1):
- Psat3g022200
